Mycolic acid biosynthesis in Streptomyces abyssalis

Class: Lipid metabolism. Proteins placed by automatic annotation (unreviewed entries).

Member: enoyl-[acyl-carrier-protein] reductase (NADH) (EC 1.3.1.9). Genes: AN215_20750 (A0A1E7JLG7)
  a 2,3-saturated acyl-[ACP] + NAD(+) = a (2E)-enoyl-[ACP] + NADH + H(+) [RHEA:10240]
